Reactions with no subsystem in Frankia sp. (strain EAN1pec) (part 7 of 7)
Subsystem of Path2Models BMID000000140588, a genome-scale metabolic model of Frankia sp. (strain EAN1pec). It holds 767 reactions and 1040 genes.

652. MNXR36198_i, EC 2.7.8.13
   UDP-N-acetylmuramoyl-L-alanyl-gamma-D-glutamyl-L-lysyl-D-alanyl-D-alanine(3-) + ditrans,octacis-undecaprenyl phosphate <=> undecaprenyldiphosphonato-N-acetylmuramoyl-L-alanyl-D-gamma-glutamyl-L-lysyl-D-alanyl-D-alanine + UMP(2-)  (intracellular)
   Genes: MetaCyc_GHPI_4451_MONOMER or MetaCyc_GHPI_5117_MONOMER

653. MNXR62269_i, EC 2.7.8.-
   UDP-N-acetylmuramoyl-L-alanyl-D-glutamyl-6-carboxy-L-lysyl-D-alanyl-D-alanine + trans,octacis-decaprenyl phosphate <=> N-acetylmuramoyl-pentapeptide-diphospho-decaprenol + UMP(2-)  (intracellular)
   Genes: MetaCyc_GHPI_5117_MONOMER

654. MNXR62270_i, EC 2.4.1.227
   H(+) + N-acetylglucosamine--N-acetylmuramyl-(pentapeptide) pyrophosphoryl-decaprenol + UDP <=> N-acetylmuramoyl-pentapeptide-diphospho-decaprenol + UDP-N-acetyl-alpha-D-glucosamine(2-)  (intracellular)
   Genes: MetaCyc_GHPI_5114_MONOMER or MetaCyc_GHPI_6325_MONOMER or MetaCyc_GHPI_7171_MONOMER

655. MNXR62417_i, EC 2.4.1.212
   UDP + N-acetyl-α-D-glucosaminide- <=> UDP-N-acetyl-alpha-D-glucosamine(2-) + β-D-glucuronosyl-  (intracellular)
   Genes: MetaCyc_GHPI_7317_MONOMER

656. MNXR61556_i, EC 2.4.1.212
   UDP + β-D-glucuronosyl- <=> UDP-alpha-D-glucuronate(3-) + N-acetyl-α-D-glucosaminide-  (intracellular)
   Genes: MetaCyc_GHPI_7317_MONOMER

657. MNXR19906_i, EC 3.4.21.88
   cleaved repressor LexA <=> repressor LexA  (intracellular)
   Genes: MetaCyc_GHPI_1250_MONOMER

658. MNXR24139_i, EC 3.2.2.23
   an AP(apurinic or apyrimidinic) site created by glycosylic bond cleavage <=> a damaged DNA (purine or pyrimidine)  (intracellular)
   Genes: MetaCyc_GHPI_153_MONOMER or MetaCyc_GHPI_1231_MONOMER or MetaCyc_GHPI_1158_MONOMER

659. MNXR61719_i, EC 3.2.1.65
   fructan + H2O <=> a fructooligosaccharide  (intracellular)
   Genes: MetaCyc_GHPI_7069_MONOMER

660. MNXR20312_i
   a protein with oxidized disulfide bonds <=> a protein with reduced sulfide groups  (intracellular)
   Genes: MetaCyc_GHPI_3895_MONOMER or MetaCyc_GHPI_4966_MONOMER or MetaCyc_GHPI_5455_MONOMER or MetaCyc_GHPI_5660_MONOMER

661. L-Leucyl-tRNA:protein leucyltransferase, EC 2.3.2.6
   Leu-tRNA(Leu) + protein polypeptide chain <=> L-leucyl-protein + polynucleotide  (intracellular)
   Genes: MetaCyc_GHPI_1008_MONOMER

662. MNXR61873_i, EC 3.1.1.29
   H2O + N-substituted aminoacyl-tRNA <=> an N-substituted amino acid + polynucleotide  (intracellular)
   Genes: MetaCyc_GHPI_793_MONOMER

663. MNXR24096_i, EC 1.14.13.105
   H(+) + 3-isopropenyl-6-oxoheptanoate <=> 7-hydroxy-4-isopropenyl-7-methyloxepan-2-one  (intracellular)

664. MNXR20792_i
   (S)-4,5-dihydroxypentane-2,3-dione <=> (2S,4S)-2-methyl-2,4-dihydroxydihydrofuran-3-one  (intracellular)

665. MNXR20794_i
   H2O + (2S,4S)-2-methyl-2,4-dihydroxydihydrofuran-3-one <=> (2S,4S)-2-methyl-2,3,3,4-tetrahydroxytetrahydrofuran  (intracellular)

666. MNXR63184_i
   2-acylglycerol <=> a monoacylglycerol  (intracellular)

667. MNXR61487_i, EC 2.1.1.63
   a DNA containing 6-O-methylguanine + peptidyl-cysteine <=> DNA (without 6-O-methylguanine) + a protein-S-methyl-L-cysteine  (intracellular)
   Genes: MetaCyc_GHPI_366_MONOMER or MetaCyc_GHPI_6453_MONOMER

668. MNXR62124_i
   (S)-4,5-dihydroxypentane-2,3-dione <=> (2R,4S)-2-methyl-2,4-dihydroxydihydrofuran-3-one  (intracellular)

669. MNXR62125_i
   H2O + (2R,4S)-2-methyl-2,4-dihydroxydihydrofuran-3-one <=> (2R,4S)-2-methyltetrahydrofuran-2,3,3,4-tetrol  (intracellular)

670. MNXR63002_i
   2-Hydroxy-2,4-pentadienoate <=> (3Z)-2-oxopent-3-enoate  (intracellular)

671. MNXR24255_i
   beta-D-ribose <=> aldehydo-D-ribose  (intracellular)

672. MNXR24172_i, EC 3.2.2.1
   H2O + guanosine <=> aldehydo-D-ribose + guanine  (intracellular)

673. MNXR6175_i, EC 3.2.2.3
   H2O + uridine <=> uracil + aldehydo-D-ribose  (intracellular)

674. MNXR5507_i, EC 3.2.2.-
   H2O + cytidine <=> aldehydo-D-ribose + cytosine  (intracellular)

675. MNXR20082_i, EC 3.2.2.7
   H2O + adenosine <=> adenine + aldehydo-D-ribose  (intracellular)

676. MNXR24137_i, EC 3.2.2.27
   uracil + an AP(apurinic or apyrimidinic) site created by glycosylic bond cleavage <=> a DNA with uracil  (intracellular)
   Genes: MetaCyc_GHPI_4617_MONOMER

677. MNXR62606_i, EC 3.1.1.29
   H2O + Asn-tRNA(Asn) <=> 2 H(+) + L-asparagine zwitterion + tRNA(Asn)  (intracellular)
   Genes: MetaCyc_GHPI_793_MONOMER

678. MNXR48354_i, EC 5.4.99.12
   a tRNA pseudouridine38-40 <=> a tRNA uridine38-40  (intracellular)
   Genes: MetaCyc_GHPI_1204_MONOMER or MetaCyc_GHPI_6047_MONOMER

679. MNXR22478_i, EC 3.2.1.1
   starch + H2O <=> a large-branched glucan  (intracellular)
   Genes: MetaCyc_GHPI_1066_MONOMER or MetaCyc_GHPI_2047_MONOMER or MetaCyc_GHPI_5339_MONOMER

680. ATP:protein phosphotransferase, EC 2.7.1.13, 2.7.11.1, 2.7.11.10, 2.7.11.11, 2.7.11.12, 2.7.11.13, 2.7.11.17, 2.7.11.21, 2.7.11.22, 2.7.11.24, 2.7.11.25, 2.7.11.30, 2.7.11.8, 2.7.11.9, 2.7.12.1, 2.7.12.2
   ATP + protein polypeptide chain <=> a phosphoprotein + ADP  (intracellular)
   Genes: MetaCyc_GHPI_61_MONOMER or MetaCyc_GHPI_137_MONOMER or MetaCyc_GHPI_147_MONOMER or MetaCyc_GHPI_246_MONOMER or MetaCyc_GHPI_249_MONOMER or MetaCyc_GHPI_377_MONOMER or MetaCyc_GHPI_640_MONOMER or MetaCyc_GHPI_651_MONOMER or MetaCyc_GHPI_1320_MONOMER or MetaCyc_GHPI_1796_MONOMER or MetaCyc_GHPI_2020_MONOMER or MetaCyc_GHPI_2090_MONOMER or MetaCyc_GHPI_2392_MONOMER or MetaCyc_GHPI_2393_MONOMER or MetaCyc_GHPI_2483_MONOMER or MetaCyc_GHPI_3031_MONOMER or MetaCyc_GHPI_3642_MONOMER or MetaCyc_GHPI_3645_MONOMER or MetaCyc_GHPI_3869_MONOMER or MetaCyc_GHPI_4087_MONOMER or MetaCyc_GHPI_4105_MONOMER or MetaCyc_GHPI_4106_MONOMER or MetaCyc_GHPI_4107_MONOMER or MetaCyc_GHPI_4277_MONOMER or MetaCyc_GHPI_4377_MONOMER or MetaCyc_GHPI_4566_MONOMER or MetaCyc_GHPI_4657_MONOMER or MetaCyc_GHPI_4703_MONOMER or MetaCyc_GHPI_4930_MONOMER or MetaCyc_GHPI_4959_MONOMER or MetaCyc_GHPI_5241_MONOMER or MetaCyc_GHPI_5443_MONOMER or MetaCyc_GHPI_5448_MONOMER or MetaCyc_GHPI_5503_MONOMER or MetaCyc_GHPI_5618_MONOMER or MetaCyc_GHPI_5963_MONOMER or MetaCyc_GHPI_5964_MONOMER or MetaCyc_GHPI_6008_MONOMER or MetaCyc_GHPI_6131_MONOMER or MetaCyc_GHPI_6481_MONOMER or MetaCyc_GHPI_6488_MONOMER or MetaCyc_GHPI_6629_MONOMER or MetaCyc_GHPI_6742_MONOMER or MetaCyc_GHPI_6751_MONOMER or MetaCyc_GHPI_6809_MONOMER or MetaCyc_GHPI_7114_MONOMER or MetaCyc_GHPI_7115_MONOMER or MetaCyc_GHPI_7121_MONOMER or MetaCyc_GHPI_7161_MONOMER or MetaCyc_GHPI_7210_MONOMER or MetaCyc_GHPI_7323_MONOMER or MetaCyc_GHPI_7324_MONOMER or MetaCyc_GHPI_7361_MONOMER or MetaCyc_GHPI_514_MONOMER

681. MNXR62778_i
   H(+) + H2O + N-methylmyosmine <=> H(+) + pseudooxynicotine  (intracellular)

682. MNXR62348_i, EC 3.4.16.4
   a peptidoglycan dimer (meso-diaminopimelate containing) + 2 H2O <=> a peptidoglycan with D,D cross-links (meso-diaminopimelate containing) + 2 D-alanine zwitterion + Undecaprenyl diphosphate  (intracellular)
   Genes: MetaCyc_GHPI_5992_MONOMER

683. MNXR62278_i, EC 3.4.16.4
   H(+) + a peptidoglycan with D,D cross-link (S. aureus) + 4 D-alanine zwitterion + Undecaprenyl diphosphate <=> 2 a peptidoglycan dimer (S. aureus) + 3 H2O  (intracellular)
   Genes: MetaCyc_GHPI_5992_MONOMER

684. MNXR62347_i, EC 2.4.1.129
   H(+) + a peptidoglycan dimer (S. aureus) + Undecaprenyl diphosphate <=> 2 undecaprenyldiphospho-N-acetyl-(N-acetylglucosaminyl)muramoyl-L-alanyl-D-isoglutaminyl-(glycyl)5-L-lysyl-D-alanyl-D-alanine  (intracellular)
   Genes: MetaCyc_GHPI_138_MONOMER or MetaCyc_GHPI_5120_MONOMER or MetaCyc_GHPI_5287_MONOMER

685. MNXR19851_i, EC 3.4.16.4
   D-alanine zwitterion + a N-acetylglucosamine--N-acetylmuramyl-(tetrapeptide) pyrophosphoryl-undecaprenol <=> a lipid II + H2O  (intracellular)
   Genes: MetaCyc_GHPI_5992_MONOMER

686. MNXR62358_i, EC 3.4.16.4
   H(+) + a peptidoglycan with D,D cross-link (E. faecium) + 4 D-alanine zwitterion + Undecaprenyl diphosphate <=> 2 a peptidoglycan dimer (E. faeciums) + 3 H2O  (intracellular)
   Genes: MetaCyc_GHPI_5992_MONOMER

687. MNXR62357_i, EC 2.4.1.129
   H(+) + a peptidoglycan dimer (E. faeciums) + Undecaprenyl diphosphate <=> 2 N-acetylmuramoyl-L-alanyl-D-isoglutaminyl-N-(β-D-asparaginyl)-L-lysyl-D-alanyl-D-alanine-diphosphoundecaprenyl-N-acetylglucosamine  (intracellular)
   Genes: MetaCyc_GHPI_138_MONOMER or MetaCyc_GHPI_5120_MONOMER or MetaCyc_GHPI_5287_MONOMER

688. MNXR62356_i, EC 3.4.16.-
   H(+) + a peptidoglycan tetramer with L,D cross-links (L-lys-D-Asn-L-Lys) + 4 D-alanine zwitterion + Undecaprenyl diphosphate <=> 2 a peptidoglycan dimer (tetrapeptide) + 3 H2O  (intracellular)

689. MNXR35070_i, EC 3.4.17.14
   D-alanine zwitterion + UDP-N-acetylmuramoyl-L-alanyl-γ-D-glutamyl-L-lysyl-D-alanine <=> UDP-N-acetylmuramoyl-L-alanyl-gamma-D-glutamyl-L-lysyl-D-alanyl-D-alanine(3-) + H2O  (intracellular)

690. MNXR26369_i, EC 6.3.2.10
   H(+) + UDP-N-acetylmuramoyl-L-alanyl-gamma-D-glutamyl-L-lysyl-D-alanyl-D-alanine(3-) + ADP + phosphate <=> ATP + D-alanyl-D-alanine + UDP-N-acetylmuramoyl-L-alanyl-D-gamma-glutamyl-L-lysine(3-)  (intracellular)
   Genes: MetaCyc_GHPI_5118_MONOMER

691. MNXR21182_i
   4 H2O + 2 a peptidoglycan dimer (mycobacteria) <=> H(+) + a peptidoglycan with D,D cross-links (mycobacteria) + 4 D-alanine zwitterion + ω, mono-trans,octa-cis-decaprenyl diphosphate  (intracellular)
   Genes: MetaCyc_GHPI_343_MONOMER

692. MNXR21372_i, EC 2.4.1.-
   H(+) + ω, mono-trans,octa-cis-decaprenyl diphosphate + a peptidoglycan dimer (mycobacteria) <=> 2 N-acetylglucosamine--N-acetylmuramyl-(pentapeptide) pyrophosphoryl-decaprenol  (intracellular)
   Genes: MetaCyc_GHPI_343_MONOMER

693. MNXR21181_i
   4 H2O + 2 a peptidoglycan dimer (mycobacteria) <=> H(+) + a peptidoglycan with L,D cross-links (mycobacteria) + 4 D-alanine zwitterion + ω, mono-trans,octa-cis-decaprenyl diphosphate  (intracellular)

694. MNXR61525_i, EC 2.4.1.129
   undecaprenyldiphosphonato-N-acetyl-(N-acetylglucosaminyl)muramoyl-L-alanyl-gamma-D-glutamyl-L-lysyl-D-alanyl-D-alanine + peptidoglycan <=> peptidoglycan + Undecaprenyl diphosphate  (intracellular)
   Genes: MetaCyc_GHPI_138_MONOMER or MetaCyc_GHPI_5120_MONOMER or MetaCyc_GHPI_5287_MONOMER

695. MNXR61699_i, EC 3.2.1.17
   H2O + peptidoglycan <=> N-acetyl-D-glucosamine + a peptidoglycan with cleaved N-acetyl-glucosamine  (intracellular)
   Genes: MetaCyc_GHPI_5102_MONOMER or MetaCyc_GHPI_7023_MONOMER

696. MNXR63920_i, EC 2.4.1.129
   H(+) + a peptidoglycan dimer (meso-diaminopimelate containing) + Undecaprenyl diphosphate <=> 2 N-acetylmuramoyl-L-alanyl-D-glutamyl-meso-2,6-diaminopimelyl-D-alanyl-D-alanine-diphosphoundecaprenyl-N-acetylglucosamine  (intracellular)
   Genes: MetaCyc_GHPI_138_MONOMER or MetaCyc_GHPI_5120_MONOMER or MetaCyc_GHPI_5287_MONOMER

697. MNXR24216_i, EC 3.2.2.20
   3-methyladenine + a DNA containing a purinic site <=> a DNA with alkylated adenine + H2O  (intracellular)
   Genes: MetaCyc_GHPI_5959_MONOMER

698. MNXR24324_i, EC 3.1.13.1
   AMP + RNase II substrate with no poly-A tail <=> RNase II poly-A substrate mRNA  (intracellular)
   Genes: MetaCyc_GHPI_5283_MONOMER

699. MNXR49336_i, EC 5.2.1.8
   peptidylproline (ω = 180) <=> peptidylproline (ω = 0)  (intracellular)
   Genes: MetaCyc_GHPI_126_MONOMER or MetaCyc_GHPI_247_MONOMER

700. MNXR61838_i, EC 5.99.1.3
   ATP + double-stranded DNA <=> a negatively supercoiled DNA + ADP + phosphate  (intracellular)
   Genes: MetaCyc_GHPI_6_MONOMER or MetaCyc_GHPI_7_MONOMER

701. MNXR20040_i, EC 5.99.1.2
   a negatively supercoiled DNA <=> a relaxed DNA  (intracellular)
   Genes: MetaCyc_GHPI_315_MONOMER

702. MNXR10991_i, EC 3.5.2.2
   H(+) + N-carbamoylglycine <=> hydantoin + H2O  (intracellular)
   Genes: MetaCyc_GHPI_5758_MONOMER

703. MNXR63919_i
   3-trans,5-cis-tetradecadienoyl-CoA <=> 2-trans,5-cis-tetradecadienoyl-CoA  (intracellular)

704. MNXR24269_i
   H2O + 2-trans,5-cis-tetradecadienoyl-CoA <=> 3-hydroxy-5-cis-tetradecenoyl-CoA  (intracellular)
   Genes: MetaCyc_GHPI_98_MONOMER or MetaCyc_GHPI_352_MONOMER or MetaCyc_GHPI_648_MONOMER or MetaCyc_GHPI_1085_MONOMER or MetaCyc_GHPI_1637_MONOMER or MetaCyc_GHPI_2024_MONOMER or MetaCyc_GHPI_2028_MONOMER or MetaCyc_GHPI_2229_MONOMER or MetaCyc_GHPI_2432_MONOMER or MetaCyc_GHPI_2473_MONOMER or MetaCyc_GHPI_2521_MONOMER or MetaCyc_GHPI_2712_MONOMER or MetaCyc_GHPI_2714_MONOMER or MetaCyc_GHPI_2726_MONOMER or MetaCyc_GHPI_2730_MONOMER or MetaCyc_GHPI_2745_MONOMER or MetaCyc_GHPI_2939_MONOMER or MetaCyc_GHPI_2944_MONOMER or MetaCyc_GHPI_3153_MONOMER or MetaCyc_GHPI_3157_MONOMER or MetaCyc_GHPI_3251_MONOMER or MetaCyc_GHPI_3602_MONOMER or MetaCyc_GHPI_4050_MONOMER or MetaCyc_GHPI_4203_MONOMER or MetaCyc_GHPI_4314_MONOMER or MetaCyc_GHPI_4331_MONOMER or MetaCyc_GHPI_4477_MONOMER or MetaCyc_GHPI_4505_MONOMER or MetaCyc_GHPI_4552_MONOMER or MetaCyc_GHPI_4582_MONOMER or MetaCyc_GHPI_4583_MONOMER or MetaCyc_GHPI_4585_MONOMER or MetaCyc_GHPI_4589_MONOMER or MetaCyc_GHPI_4613_MONOMER or MetaCyc_GHPI_4796_MONOMER or MetaCyc_GHPI_4979_MONOMER or MetaCyc_GHPI_6291_MONOMER or MetaCyc_GHPI_6948_MONOMER or MetaCyc_GHPI_6958_MONOMER

705. MNXR20567_i, EC 2.7.1.59
   H(+) + N-acetyl-D-glucosamine 6-phosphate + ADP <=> N-acetyl-beta-D-glucosamine + ATP  (intracellular)
   Genes: MetaCyc_GHPI_1844_MONOMER

706. MNXR63103_i, EC 3.2.1.21
   H2O + linustatin <=> beta-D-glucose + linamarin  (intracellular)
   Genes: MetaCyc_GHPI_5486_MONOMER

707. MNXR19557_i, EC 2.7.1.63
   beta-D-glucose + long chain polyphosphate <=> beta-D-glucose 6-phosphate(2-) + long chain polyphosphate  (intracellular)
   Genes: MetaCyc_GHPI_1270_MONOMER

708. MNXR20651_i, EC 2.7.4.1
   ATP + long chain polyphosphate <=> long chain polyphosphate + ADP  (intracellular)
   Genes: MetaCyc_GHPI_1134_MONOMER

709. MNXR63102_i, EC 3.2.1.21
   H2O + (R)-4-hydroxymandelonitrile beta-D-glucoside <=> beta-D-glucose + hydrogen cyanide + 4-hydroxybenzaldehyde  (intracellular)
   Genes: MetaCyc_GHPI_5486_MONOMER

710. cellobiose glucohydrolase, EC 3.2.1.108, 3.2.1.21, 3.2.1.74
   2 beta-D-glucose <=> beta-cellobiose + H2O  (intracellular)
   Genes: MetaCyc_GHPI_5486_MONOMER

711. MNXR49061_i, EC 3.2.1.21
   beta-D-glucose + a non glucosylated glucose acceptor <=> beta-D-glucoside + H2O  (intracellular)
   Genes: MetaCyc_GHPI_5486_MONOMER

712. MNXR23025_i, EC 3.2.1.21
   H2O + cis-beta-D-glucosyl-2-hydroxycinnamate <=> beta-D-glucose + cis-2-coumarate  (intracellular)
   Genes: MetaCyc_GHPI_5486_MONOMER

713. MNXR63104_i, EC 3.2.1.21
   H2O + neolinustatin <=> beta-D-glucose + lotaustralin  (intracellular)
   Genes: MetaCyc_GHPI_5486_MONOMER

714. MNXR19767_i, EC 3.2.1.39
   H2O + a 1,3-β-D-glucan <=> beta-D-glucose + a 1,3-β-D-glucan  (intracellular)
   Genes: MetaCyc_GHPI_7024_MONOMER or MetaCyc_GHPI_7340_MONOMER

715. MNXR63871_i
   ADP + single-stranded DNA + phosphate <=> a supercoiled duplex DNA + ATP  (intracellular)
   Genes: MetaCyc_GHPI_937_MONOMER or MetaCyc_GHPI_938_MONOMER or MetaCyc_GHPI_947_MONOMER or MetaCyc_GHPI_1005_MONOMER or MetaCyc_GHPI_2468_MONOMER or MetaCyc_GHPI_2666_MONOMER or MetaCyc_GHPI_5447_MONOMER or MetaCyc_GHPI_5488_MONOMER or MetaCyc_GHPI_5609_MONOMER or MetaCyc_GHPI_5977_MONOMER or MetaCyc_GHPI_6014_MONOMER or MetaCyc_GHPI_6504_MONOMER or MetaCyc_GHPI_6754_MONOMER or MetaCyc_GHPI_7344_MONOMER

716. MNXR11325_i, EC 2.7.8.26
   H(+) + GMP(3-) + adenosylcobalamin 5'-phosphate <=> adenosylcobinamide-GDP + alpha-ribazole 5'-phosphate(2-)  (intracellular)
   Genes: MetaCyc_GHPI_1802_MONOMER

717. MNXR19655_i, EC 3.1.22.4
   DNA combined with exogenous DNA to form a recombinational junction <=> resolution of recombinational junction formation of two intact strands  (intracellular)
   Genes: MetaCyc_GHPI_5162_MONOMER

718. MNXR20547_i, EC 1.5.99.11
   5-methyl-5,6,7,8-tetrahydromethanopterin + an oxidized factor F420 <=> a reduced cofactor F420 + 5,10-methylenetetrahydromethanopterin(3-)  (intracellular)
   Genes: MetaCyc_GHPI_4793_MONOMER

719. MNXR19297_i, EC 1.5.99.9
   H(+) + an oxidized factor F420 + 5,10-methylenetetrahydromethanopterin(3-) <=> a reduced cofactor F420 + 5,10-(methanylylidene)tetrahydromethanopterin(2-)  (intracellular)

720. MNXR24190_i, EC 6.5.1.-
   a 3' half-tRNA molecule with a hydroxyl on its 5' end <=> a ligated tRNA  (intracellular)
   Genes: MetaCyc_GHPI_7255_MONOMER

721. RXN-14006
   S-methyl-5-thio-D-ribulose 1-phosphate(2-) <=> 1-methylthio-xylulose 5-phosphate: C6H11O7PS  (intracellular)

722. MNXR22021_i, EC 3.1.1.1
   H2O + salicyl-6-hydroxy-2-cyclohexene-on-oyl <=> H(+) + salicyl alcohol + 6-hydroxy-2-cyclohexen-one-carboxylate  (intracellular)
   Genes: MetaCyc_GHPI_6861_MONOMER or MetaCyc_GHPI_7240_MONOMER

723. MNXR22022_i, EC 3.1.1.1
   H2O + benzyl-6-hydroxy-2-cyclohexene-on-oyl <=> H(+) + benzyl alcohol + 6-hydroxy-2-cyclohexen-one-carboxylate  (intracellular)
   Genes: MetaCyc_GHPI_6861_MONOMER or MetaCyc_GHPI_7240_MONOMER

724. MNXR63859_i, EC 3.1.11.5
   double-stranded DNA <=> a 5'-phosphooligonucleotide  (intracellular)
   Genes: MetaCyc_GHPI_4910_MONOMER or MetaCyc_GHPI_4938_MONOMER

725. MNXR20373_i, EC 2.7.1.6
   H(+) + alpha-D-galactose 1-phosphate(2-) + ADP <=> ATP + alpha-D-galactose  (intracellular)
   Genes: MetaCyc_GHPI_4697_MONOMER

726. MNXR24087_i, EC 3.1.3.-
   H2O + a protein L-serine phosphate <=> a [protein]-L-serine + phosphate  (intracellular)
   Genes: MetaCyc_GHPI_140_MONOMER or MetaCyc_GHPI_191_MONOMER or MetaCyc_GHPI_376_MONOMER or MetaCyc_GHPI_674_MONOMER or MetaCyc_GHPI_4960_MONOMER or MetaCyc_GHPI_5420_MONOMER or MetaCyc_GHPI_5504_MONOMER or MetaCyc_GHPI_6937_MONOMER or MetaCyc_GHPI_7211_MONOMER

727. MNXR32942_i, EC 5.3.1.5
   aldehydo-D-xylose <=> D-xylulose  (intracellular)
   Genes: MetaCyc_GHPI_4680_MONOMER

728. MNXR5372_i, EC 2.7.1.17
   H(+) + D-xylulose 5-phosphate(2-) + ADP <=> ATP + D-xylulose  (intracellular)
   Genes: MetaCyc_GHPI_4681_MONOMER

729. MNXR24206_i, EC 2.7.7.-
   an insertion sequence element IS30 <=> an insertion sequence IS30 with integrated transposon  (intracellular)
   Genes: MetaCyc_GHPI_484_MONOMER or MetaCyc_GHPI_486_MONOMER or MetaCyc_GHPI_498_MONOMER or MetaCyc_GHPI_504_MONOMER or MetaCyc_GHPI_508_MONOMER or MetaCyc_GHPI_567_MONOMER or MetaCyc_GHPI_568_MONOMER or MetaCyc_GHPI_1330_MONOMER or MetaCyc_GHPI_1436_MONOMER or MetaCyc_GHPI_1608_MONOMER or MetaCyc_GHPI_2557_MONOMER or MetaCyc_GHPI_2760_MONOMER or MetaCyc_GHPI_2778_MONOMER or MetaCyc_GHPI_2870_MONOMER or MetaCyc_GHPI_2871_MONOMER or MetaCyc_GHPI_2874_MONOMER or MetaCyc_GHPI_2897_MONOMER or MetaCyc_GHPI_2907_MONOMER or MetaCyc_GHPI_2924_MONOMER or MetaCyc_GHPI_2925_MONOMER or MetaCyc_GHPI_2948_MONOMER or MetaCyc_GHPI_2953_MONOMER or MetaCyc_GHPI_2954_MONOMER or MetaCyc_GHPI_2977_MONOMER or MetaCyc_GHPI_3035_MONOMER or MetaCyc_GHPI_3083_MONOMER or MetaCyc_GHPI_3117_MONOMER or MetaCyc_GHPI_3180_MONOMER or MetaCyc_GHPI_3280_MONOMER or MetaCyc_GHPI_3303_MONOMER or MetaCyc_GHPI_3435_MONOMER or MetaCyc_GHPI_3439_MONOMER or MetaCyc_GHPI_3441_MONOMER or MetaCyc_GHPI_3444_MONOMER or MetaCyc_GHPI_3447_MONOMER or MetaCyc_GHPI_3454_MONOMER or MetaCyc_GHPI_3844_MONOMER or MetaCyc_GHPI_3920_MONOMER or MetaCyc_GHPI_3997_MONOMER or MetaCyc_GHPI_4159_MONOMER or MetaCyc_GHPI_4390_MONOMER or MetaCyc_GHPI_4478_MONOMER or MetaCyc_GHPI_4622_MONOMER or MetaCyc_GHPI_4786_MONOMER or MetaCyc_GHPI_4826_MONOMER or MetaCyc_GHPI_5414_MONOMER or MetaCyc_GHPI_5436_MONOMER or MetaCyc_GHPI_5793_MONOMER or MetaCyc_GHPI_6255_MONOMER or MetaCyc_GHPI_6308_MONOMER or MetaCyc_GHPI_6749_MONOMER or MetaCyc_GHPI_7065_MONOMER or MetaCyc_GHPI_7128_MONOMER or MetaCyc_GHPI_7141_MONOMER or MetaCyc_GHPI_7144_MONOMER

730. MNXR61714_i, EC 3.2.1.55
   H2O + a (1->5)-α-L-arabinan oligosaccharide <=> beta-L-arabinofuranose  (intracellular)
   Genes: MetaCyc_GHPI_7054_MONOMER or MetaCyc_GHPI_7100_MONOMER

731. RXN-13908
   10-formyltetrahydrofolate-4a-carbinolamine: C20H21N7O8 <=> q-10-formyldihydrofolate: C20H19N7O7 + H2O  (intracellular)
   Genes: MetaCyc_GHPI_874_MONOMER or MetaCyc_GHPI_2647_MONOMER

732. beta-Lactamhydrolase, EC 3.5.2.6
   beta-lactam + H2O <=> a substituted β-amino acid  (intracellular)
   Genes: MetaCyc_GHPI_5995_MONOMER or MetaCyc_GHPI_7047_MONOMER

733. MNXR21736_i, EC 1.11.1.19
   4 H(+) + phthalate(2-) + 2,2'-disulfonyl azobenzene + 3-[(4-amino-6-chloro-1,3,5-triazin-2-yl)amino]benzenesulfonate <=> Reactive Blue 5 + hydrogen peroxide  (intracellular)
   Genes: MetaCyc_GHPI_5465_MONOMER or MetaCyc_GHPI_7042_MONOMER

734. MNXR62032_i, EC 5.1.99.1
   (S)-methylmalonyl-CoA <=> (R)-methylmalonyl-CoA  (intracellular)

735. MNXR23827_i
   CDP-D-glucose(2-) <=> CDP-N-methyl-L-glucosamine  (intracellular)

736. MNXR63753_i
   H(+) + CDP + dihydrostreptomycin 6-phosphate(1+) <=> CDP-N-methyl-L-glucosamine + O-(1->4)-alpha-L-dihydrostreptosylstreptidine 6-phosphate zwitterion  (intracellular)

737. MNXR20621_i, EC 1.11.1.7
   2 H2O + 2 a phenoxyl radical of a phenolic donor <=> a phenolic donor + hydrogen peroxide  (intracellular)
   Genes: MetaCyc_GHPI_2691_MONOMER or MetaCyc_GHPI_3682_MONOMER

738. MNXR23829_i
   2 H(+) + streptomycin 6-phosphate(1+) <=> dihydrostreptomycin 6-phosphate(1+)  (intracellular)

739. MNXR2316_i, EC 6.3.3.2
   (6R)-5,10-methenyltetrahydrofolate + ADP + phosphate <=> (6S)-5-formyltetrahydrofolate(2-) + ATP  (intracellular)
   Genes: MetaCyc_GHPI_696_MONOMER

740. MNXR24138_i, EC 4.2.99.18
   a DNA containing a apyrimidinic site <=> a damaged DNA pyrimidine  (intracellular)
   Genes: MetaCyc_GHPI_332_MONOMER or MetaCyc_GHPI_3678_MONOMER

741. MNXR20028_i, EC 4.2.99.18
   a 3'-terminal unsaturated sugar + a 5'-phosphopolynucleotide <=> a DNA containing abasic site  (intracellular)
   Genes: MetaCyc_GHPI_332_MONOMER or MetaCyc_GHPI_3678_MONOMER

742. MNXR20475_i, EC 2.7.1.95
   H(+) + a kanamycin-3-phosphate + ADP <=> kanamycins + ATP  (intracellular)
   Genes: MetaCyc_GHPI_43_MONOMER or MetaCyc_GHPI_99_MONOMER or MetaCyc_GHPI_118_MONOMER or MetaCyc_GHPI_168_MONOMER or MetaCyc_GHPI_633_MONOMER or MetaCyc_GHPI_1416_MONOMER or MetaCyc_GHPI_1607_MONOMER or MetaCyc_GHPI_1905_MONOMER or MetaCyc_GHPI_2446_MONOMER or MetaCyc_GHPI_2824_MONOMER or MetaCyc_GHPI_2847_MONOMER or MetaCyc_GHPI_3532_MONOMER or MetaCyc_GHPI_3606_MONOMER or MetaCyc_GHPI_4146_MONOMER or MetaCyc_GHPI_4586_MONOMER or MetaCyc_GHPI_6956_MONOMER

743. MNXR2850_i, EC 5.3.1.12
   D-galacturonate <=> D-tagaturonate  (intracellular)
   Genes: MetaCyc_GHPI_3214_MONOMER

744. aryl-sulfate sulfohydrolase, EC 3.1.6.1
   H(+) + phenol + sulfate <=> aryl sulfate + H2O  (intracellular)
   Genes: MetaCyc_GHPI_3183_MONOMER or MetaCyc_GHPI_4375_MONOMER

745. R07408, EC 1.4.3.10, 1.5.99.6, 2.6.1.82
   1-pyrroline + H2O <=> 4-ammoniobutanal  (intracellular)

746. MNXR62242_i, EC 3.1.3.62
   H2O + 1D-myo-inositol hexakisphosphate <=> phosphate + D-myo-inositol (1,2,3,4,5)-pentakisphosphate  (intracellular)
   Genes: MetaCyc_GHPI_6840_MONOMER

747. MNXR61729_i, EC 3.2.1.89
   H2O + a plant arabinogalactan type I <=> a galactotetraose  (intracellular)
   Genes: MetaCyc_GHPI_2277_MONOMER

748. MNXR63918_i, EC 3.1.2.-
   H2O + 3-trans,5-cis-tetradecadienoyl-CoA <=> H(+) + CoA + 3-trans,5-cis-tetradecadienoate  (intracellular)
   Genes: MetaCyc_GHPI_646_MONOMER or MetaCyc_GHPI_4053_MONOMER or MetaCyc_GHPI_4213_MONOMER

749. MNXR63873_i, EC 2.7.7.-
   single-stranded DNA <=> a short RNA Segment  (intracellular)
   Genes: MetaCyc_GHPI_2149_MONOMER

750. MNXR24194_i, EC 5.99.1.-
   a DNA segment <=> a DNA segment in reverse orientation  (intracellular)
   Genes: MetaCyc_GHPI_1360_MONOMER or MetaCyc_GHPI_2559_MONOMER or MetaCyc_GHPI_2560_MONOMER or MetaCyc_GHPI_2753_MONOMER or MetaCyc_GHPI_2754_MONOMER or MetaCyc_GHPI_3054_MONOMER or MetaCyc_GHPI_3806_MONOMER or MetaCyc_GHPI_6326_MONOMER

751. MNXR20666_i, EC 3.1.3.48
   H2O + a protein-L-tyrosine phosphate <=> a [protein]-L-tyrosine + phosphate  (intracellular)
   Genes: MetaCyc_GHPI_575_MONOMER or MetaCyc_GHPI_1286_MONOMER or MetaCyc_GHPI_2162_MONOMER or MetaCyc_GHPI_2223_MONOMER or MetaCyc_GHPI_3775_MONOMER or MetaCyc_GHPI_3875_MONOMER or MetaCyc_GHPI_6324_MONOMER

752. MNXR19561_i, EC 2.7.10.1, 2.7.10.2
   H(+) + ADP + a protein-L-tyrosine phosphate <=> ATP + a [protein]-L-tyrosine  (intracellular)
   Genes: MetaCyc_GHPI_1290_MONOMER

753. MNXR20037_i, EC 5.3.3.14
   a cis-Δ3-decenoyl-[acp] <=> a trans-Δ2-decenoyl-[acp]  (intracellular)

754. MNXR63995_i
   actinorhodin intermediate <=> 2 Dihydrokalafungin  (intracellular)

755. MNXR63993_i, EC 2.3.1.-
   octaketide <=> a (1'-hydroxy-3',5'-dioxo-2'-(3''-oxobutanoyl)cyclohexyl)-3,5-dioxohexanethioate-[PKS-acp]  (intracellular)

756. MNXR62102_i, EC 2.5.1.17
   ATP + cob(I)yrinate a,c-diamide <=> adenosylcob(III)yrinate a,c-diamide + triphosphate(4-)  (intracellular)
   Genes: MetaCyc_GHPI_1040_MONOMER or MetaCyc_GHPI_4176_MONOMER

757. MNXR24228_i, EC 3.5.1.28
   GlcNAc-1,6-anhMurNAc-L-Ala-γ-D-Glu-DAP-D-Ala + H2O <=> N-acetyl-β-D-glucosamine(anhydrous)-N-acetylmuramate + L-alanyl-gamma-D-glutamyl-meso-diaminopimelate-D-alanine  (intracellular)
   Genes: MetaCyc_GHPI_111_MONOMER

758. MNXR9339_i, EC 3.1.3.73
   H2O + adenosylcobalamin 5'-phosphate <=> adenosylcobalamin + phosphate  (intracellular)

759. MNXR19809_i, EC 3.2.1.99
   a (1->5)-α-L-arabinan oligosaccharide <=> an L-arabinan + H2O  (intracellular)

760. MNXR1986_i, EC 3.1.2.2, 3.1.2.20
   H2O + myristoyl-CoA(4-) <=> H(+) + CoA + myristate  (intracellular)
   Genes: MetaCyc_GHPI_1528_MONOMER

761. MNXR61929_i, EC 4.1.99.3
   cyclobutadipyrimidine <=> DNA-Adjacent-Pyrimidines  (intracellular)
   Genes: MetaCyc_GHPI_7269_MONOMER

762. MNXR1985_i, EC 2.3.1.16, 3.1.2.2, 3.1.2.20
   H2O + lauroyl-CoA(4-) <=> H(+) + CoA + laurate  (intracellular)

763. BIOMASS_REACTION
   glycine + L-tyrosine zwitterion + L-aspartate(1-) + L-lysinium(1+) + L-threonine zwitterion + L-isoleucine zwitterion + L-leucine zwitterion + L-valine zwitterion + L-argininium(1+) + L-asparagine zwitterion + glutamate(1-) + L-glutamine zwitterion + L-proline + L-histidine zwitterion + L-alanine zwitterion + L-serine + L-cysteine zwitterion + L-methionine zwitterion + L-phenylalanine + L-tryptophan zwitterion + AMP + GMP(3-) + CMP + UMP(2-) + dAMP + dGMP(2-) + dCMP(2-) + dTMP + glycogen + ATP => ADP + phosphate + biomass  (biomass)

764. MNXR61831_i, EC 4.2.2.17
   1(F)-beta-D-fructosylsucrose <=> α-D-fructofuranose β-D-fructofuranose 1,2':1,2'-dianhydride + 1(F)-beta-D-fructosylsucrose  (intracellular)
   Genes: MetaCyc_GHPI_7081_MONOMER

765. MNXR19827_i, EC 3.4.11.-, 3.4.11.2, 3.4.21.-
   polypeptide <=> 2 polypeptide  (intracellular)
   Genes: MetaCyc_GHPI_4980_MONOMER or MetaCyc_GHPI_5329_MONOMER

766. MNXR63593_i, EC 1.11.1.7
   hydrogen peroxide + 2 Betanidin <=> betanidin quinone + 2 H2O + Betanidin  (intracellular)
   Genes: MetaCyc_GHPI_2691_MONOMER or MetaCyc_GHPI_3682_MONOMER

767. MNXR20019_i, EC 4.2.2.2
   a pectate <=> a pectate + a pectate oligosaccharide with 4-(4-deoxy-α-D-galact-4-enuronosyl)-D-galacturonate end  (intracellular)
   Genes: MetaCyc_GHPI_2322_MONOMER